# Ubiquinone and other terpenoid-quinone biosynthesis - Carnobacterium antarcticum
KEGG pathway carc00130
Organism: Carnobacterium antarcticum (Prokaryotes > Bacteria > Bacilli > Carnobacterium)
Projected from a reference pathway through KEGG orthologs, so not all of it need apply to this organism.
Class: Metabolism > Metabolism of cofactors and vitamins

## Reactions
2,3-Dimethyl-5-phytylquinol <=> gamma-Tocopherol (R07502, EC 5.5.1.24). Catalysed by tocopherol cyclase: NY10_1012.
2-Methyl-6-phytylquinol <=> delta-Tocopherol (R07503, EC 5.5.1.24). Catalysed by tocopherol cyclase: NY10_1012.
6-Geranylgeranyl-2,3-dimethylbenzene-1,4-diol => gamma-Tocotrienol. gamma-Tocotrienol <=> 6-Geranylgeranyl-2,3-dimethylbenzene-1,4-diol (R10624, EC 5.5.1.24). Catalysed by tocopherol cyclase: NY10_1012.
6-Geranylgeranyl-2-methylbenzene-1,4-diol => delta-Tocotrienol. delta-Tocotrienol <=> 6-Geranylgeranyl-2-methylbenzene-1,4-diol (R10623, EC 5.5.1.24). Catalysed by tocopherol cyclase: NY10_1012.
1,4-Dihydroxy-2-naphthoate + all-trans-Polyprenyl diphosphate => Demethylmenaquinol. all-trans-Polyprenyl diphosphate + 1,4-Dihydroxy-2-naphthoate <=> Demethylmenaquinol + Diphosphate + CO2 (R10757, EC 2.5.1.74). Catalysed by 1,4-dihydroxy-2-naphthoate polyprenyltransferase: NY10_1813, NY10_1919, NY10_1963.
Phylloquinone => Phylloquinol. Phylloquinone + NADH + H+ <=> Phylloquinol + NAD+ (R03816, EC 1.6.5.2). Catalysed by NAD(P)H dehydrogenase (quinone): NY10_2072.
Menaquinone => Menaquinol. Menaquinone + H+ + NADH <=> Menaquinol + NAD+ (R02964, EC 1.6.5.2). Catalysed by NAD(P)H dehydrogenase (quinone): NY10_2072.
